Organism: Trifolium pratense
Source: MapMan bin assignment (PLAZA 5.0)

Genes assigned to this bin (3):
- TPR.G22284
- TPR.G19472
- TPR.G19456

MapMan bin: Coenzyme metabolism > iron-sulfur cluster assembly machinery > cytosolic CIA system > transfer phase > carrier protein (CIA2/AE7)
Identifier: 7.11.3.2.2
Parent bin: Coenzyme metabolism > iron-sulfur cluster assembly machinery > cytosolic CIA system > transfer phase
